L-proline biosynthesis in Parapusillimonas granuli

Class: Amino-acid biosynthesis. Proteins placed by automatic annotation (unreviewed entries).

Sub-pathway: L-glutamate 5-semialdehyde from L-glutamate
Step 1 of 2: glutamate 5-kinase (EC 2.7.2.11). Genes: proB (H0A72_17600, A0A853G5S4)
  L-glutamate + ATP = L-glutamyl 5-phosphate + ADP [RHEA:14877]
Step 2 of 2: glutamate-5-semialdehyde dehydrogenase (EC 1.2.1.41). Genes: proA (H0A72_03740, A0A853G1R8)
  L-glutamate 5-semialdehyde + phosphate + NADP(+) = L-glutamyl 5-phosphate + NADPH + H(+) [RHEA:19541]

Sub-pathway: L-proline from L-glutamate 5-semialdehyde
Step 1 of 1: pyrroline-5-carboxylate reductase (EC 1.5.1.2). Genes: proC (H0A72_18660, A0A853G586)
  L-proline + NADP(+) = (S)-1-pyrroline-5-carboxylate + NADPH + 2 H(+) [RHEA:14109]
  L-proline + NAD(+) = (S)-1-pyrroline-5-carboxylate + NADH + 2 H(+) [RHEA:14105]
